EMBL GEMs Methyloligella halotolerans VKM B 2706: Fatty Acid Metabolism
Organism: Methyloligella halotolerans VKM B 2706
4 reactions.
The model file names no subsystems; reactions are grouped by the subsystem or pathway that their identifiers have in BiGG, VMH, KEGG or MetaCyc, so a group may be only a fragment of its pathway.

reaction | equation | compartment | EC | gene rule | PMID
FAO10 | ATP + 9 Coenzyme A + 7 Flavin adenine dinucleotide oxidized + 8 H2O + 8 Nicotinamide adenine dinucleotide + Octadecenoate (n-C18:1) => 9 Acetyl-CoA + AMP + 7 Flavin adenine dinucleotide reduced + 8 H+ + 8 Nicotinamide adenine dinucleotide - reduced + Diphosphate | cytosol | - | - | -
PLIPA1E160 | H2O + Phosphatidylethanolamine (dihexadecanoyl, n-C16:0) => 2-Acyl-sn-glycero-3-phosphoethanolamine (n-C16:0) + H+ + Hexadecanoate (n-C16:0) | cytosol | 3.1.1.32 | - | -
PLIPA1E180 | H2O + Phosphatidylethanolamine (dioctadecanoyl, n-C18:0) => 2-Acyl-sn-glycero-3-phosphoethanolamine (n-C18:0) + H+ + Octadecanoate (n-C18:0) | cytosol | 3.1.1.32 | - | -
FAS200 | 3 H+ + Malonyl-CoA + 2 Nicotinamide adenine dinucleotide phosphate - reduced + Octadecanoate (n-C18:0) => CO2 + Coenzyme A + H2O + 2 Nicotinamide adenine dinucleotide phosphate + Arachidic acid | cytosol | - | - | -